Organism: Homo sapiens
Evidence: text mining, prediction, high-throughput screens or automatic expansion of pathway diagrams; not curated as such by hand

Text-mined or predicted regulation:
1. Transcription factors without a cited paper, each regulates transcription of [this gene product]: CEBPA, E2F1, E2F4, EGR1, FOS, FOXA1, HNF4A, PRDM14, SOX2, STAT1, TFAP2C, VDR [PAZAR, DoRothEA confidence D]; CTBP2, SUZ12, TCF12 [ENCODE-proximal]; CTCF [ENCODE-distal, PAZAR, DoRothEA confidence D]; CTCFL, HSF1, MYOD1, PCGF2 [ReMap, DoRothEA confidence D]; EP300, POU5F1, RAD21 [ENCODE-distal]; MITF [ARACNe-GTEx, PAZAR, DoRothEA confidence D]; NANOG [ENCODE-distal, ReMap, DoRothEA confidence D]

Target: EBF3
Identifier: Q9H4W6
Protein name: Transcription factor COE3